Phytoene biosynthesis in Mycolicibacterium smegmatis MC2 155

Class: Carotenoid biosynthesis. Proteins placed by automatic annotation (unreviewed entries).

Other members. Genes: MSMEG_2346 (A0QUV2)
